Pathway: RNA polymerase - Thermotoga neapolitana
KEGG pathway tna03020
Organism: Thermotoga neapolitana (Prokaryotes > Bacteria > Thermotogota > Thermotoga)
The steps and any description are KEGG's general ones. This genome's genes are matched to them by orthology.
Class: Genetic Information Processing > Transcription

[Genes]
CTN_0215: DNA-directed RNA polymerase subunit beta [K03043; EC 2.7.7.6]
CTN_0214: DNA-directed RNA polymerase subunit beta' [K03046; EC 2.7.7.6]
CTN_1021: DNA-directed RNA polymerase subunit alpha [K03040; EC 2.7.7.6]
CTN_0875: DNA-directed RNA polymerase subunit omega [K03060; EC 2.7.7.6]
